Organism: Mycobacterium haemophilum. Proteins placed by automatic annotation (unreviewed entries).

Sub-pathway: L-glutamate from L-proline
Step 1 of 2: proline dehydrogenase (EC 1.5.5.2). Genes: ABH38_07325 (A0A0I9UK26)
  L-proline + a quinone = (S)-1-pyrroline-5-carboxylate + a quinol + H(+) [RHEA:23784]
Step 2 of 2: L-glutamate gamma-semialdehyde dehydrogenase (EC 1.2.1.88). Genes: ABH38_07330 (A0A0I9UML0)
  L-glutamate 5-semialdehyde + NAD(+) + H2O = L-glutamate + NADH + 2 H(+) [RHEA:30235]

Pathway: L-proline degradation into L-glutamate (amino-acid degradation) in Mycobacterium haemophilum.
